Organism: Nocardioides guangzhouensis. Proteins placed by automatic annotation (unreviewed entries).

Sub-pathway: 2-oxobutanoate from pyruvate
Step 1 of 3: (R)-citramalate synthase (EC 2.3.3.21). Genes: EKO23_00185 (A0A4Q4ZKG8)
  pyruvate + acetyl-CoA + H2O = (3R)-citramalate + CoA + H(+) [RHEA:19045]

Sub-pathway: L-isoleucine from 2-oxobutanoate
Step 1 of 4: acetolactate synthase (EC 2.2.1.6). Genes: ilvN (EKO23_00315, A0A4Q4ZKN4), EKO23_00320 (A0A4Q4ZMS3)
  2 pyruvate + H(+) = (2S)-2-acetolactate + CO2 [RHEA:25249]
Step 2 of 4: ketol-acid reductoisomerase (NADP(+)) (EC 1.1.1.86); ketol-acid reductoisomerase [NAD(P)(+)] (EC 1.1.1.383). Genes: ilvC (EKO23_00310, A0A4Q4ZNM8)
  (2R)-2,3-dihydroxy-3-methylbutanoate + NADP(+) = (2S)-2-acetolactate + NADPH + H(+) [RHEA:22068]
  (2R,3R)-2,3-dihydroxy-3-methylpentanoate + NADP(+) = (S)-2-ethyl-2-hydroxy-3-oxobutanoate + NADPH + H(+) [RHEA:13493]
Step 3 of 4: dihydroxy-acid dehydratase (EC 4.2.1.9). Genes: ilvD (EKO23_00355, A0A4Q4ZLJ2)
  (2R,3R)-2,3-dihydroxy-3-methylpentanoate = (S)-3-methyl-2-oxopentanoate + H2O [RHEA:27694]
  (2R)-2,3-dihydroxy-3-methylbutanoate = 3-methyl-2-oxobutanoate + H2O [RHEA:24809]
Step 4 of 4: branched-chain-amino-acid transaminase (EC 2.6.1.42). Genes: EKO23_00200 (A0A4Q4ZKL4)
  L-isoleucine + 2-oxoglutarate = (S)-3-methyl-2-oxopentanoate + L-glutamate [RHEA:24801]
  L-leucine + 2-oxoglutarate = 4-methyl-2-oxopentanoate + L-glutamate [RHEA:18321]
  L-valine + 2-oxoglutarate = 3-methyl-2-oxobutanoate + L-glutamate [RHEA:24813]

Pathway: L-isoleucine biosynthesis (amino-acid biosynthesis) in Nocardioides guangzhouensis.
